Propanoyl-CoA degradation in Caenorhabditis tropicalis

Class: Metabolic intermediate metabolism. Proteins placed by automatic annotation (unreviewed entries).

Sub-pathway: succinyl-CoA from propanoyl-CoA
Step 1 of 3: propionyl-CoA carboxylase (EC 6.4.1.3). Genes: A0A1I7TW96
  propanoyl-CoA + hydrogencarbonate + ATP = (S)-methylmalonyl-CoA + ADP + phosphate + H(+) [RHEA:23720]
  butanoyl-CoA + hydrogencarbonate + ATP = (2S)-ethylmalonyl-CoA + ADP + phosphate + H(+) [RHEA:59520]
